Organism: Solanum tuberosum
Source: MapMan bin assignment (PLAZA 5.0)

Genes assigned to this bin (5):
LOC102596528, PGSC0003DMG400013902, PGSC0003DMG400013942, PGSC0003DMG400006431, LOC102587180

MapMan bin: Cytoskeleton organisation > microfilament network > actin polymerisation > fimbrin actin-crosslinking factor
Identifier: 20.2.2.4
Parent bin: Cytoskeleton organisation > microfilament network > actin polymerisation
